Organism: Nitrosomonas europaea ATCC 19718. Proteins placed by automatic annotation (unreviewed entries).

Sub-pathway: AMP from ADP
Step 1 of 1: adenylate kinase (EC 2.7.4.3). Genes: adk (NE1933, Q82TF5)
  AMP + ATP = 2 ADP [RHEA:12973]

Pathway: AMP biosynthesis via salvage pathway (purine metabolism) in Nitrosomonas europaea ATCC 19718.
